NADPH repair (eukaryotes)

Organism: Solanum pennellii
Source: SpennelliiCyc enzyme list, placed on PMN pathways by enzyme name (computationally predicted pathway/genome database)

Identifier: PWY-8137
Pathway class: Generation of Precursor Metabolites and Energy
Expected taxonomic range: Eukaryota
References: PMID 21994945

Summary (from the reference record of this pathway):
NADPHX is a hydrated form of NADPH, where the hydroxyl group is attached at position 6 of the nicotinamide moiety. NAD(P)H spontaneously hydrates to both the (6S)- and (6R)- isomers. NADHX and NADPHX are inhibitors of several dehydrogenases [PMID 9851831] and it is thus important to eliminate them. This is achieved in eukaryotes by the combined action of two enzymes: EC 4.2.1.93, converts (S)-NADPHX back to NADPH at the expense of ATP. Since both (S)-NADPHX and (R)-NADPHX are formed, but the dehydratase can only dehydrate the S-form, a second enzyme, EC 5.1.99.6, epimerizes the R form to a 60:40 ratio of S/R forms [PMID 21994945]. In prokaryotes the two activities are catalyzed by a single bifunctional enzyme. The dehydratase activity of the prokaryotic enzyme is ADP-dependent, unlike the ATP-dependent eukaryotic enzyme [PMID 21994945] (see NADPH repair (prokaryotes)).

Steps:
1. NADPH + H2O => (S)-NADPHX (RXN-20457; spontaneous)
   follows step 2
2. ATP + (S)-NADPHX => NADPH + ADP + phosphate + H+ (EC 4.2.1.93; RXN-13139)
   enzyme: ATP-dependent NADPH-hydrate dehydratase, encoded by Sopen01g031620
   follows step 4
3. NADPH + H2O => (R)-NADPHX (RXN-20456; spontaneous)
4. (R)-NADPHX => (S)-NADPHX (EC 5.1.99.6; RXN-13142)
   enzyme: NADPHX epimerase, encoded by Sopen03g032820, Sopen03g032830

Genes (3): Sopen01g031620, Sopen03g032820, Sopen03g032830
